Tricarboxylic acid cycle in Rhizobium altiplani

Class: Carbohydrate metabolism. Proteins placed by automatic annotation (unreviewed entries).

Sub-pathway: isocitrate from oxaloacetate
Step 1 of 2: citrate synthase (unknown stereospecificity) (EC 2.3.3.16); citrate (Si)-synthase (EC 2.3.3.1). Genes: gltA (AS026_22735, A0A109J3C9), AS026_07295 (A0A120FKS3)
  oxaloacetate + acetyl-CoA + H2O = citrate + CoA + H(+) [RHEA:16845]
Step 2 of 2: aconitate hydratase (EC 4.2.1.3); 2-methylisocitrate dehydratase (EC 4.2.1.99). Genes: AS026_17915 (A0A109J8E4)
  citrate = D-threo-isocitrate [RHEA:10336]
  (2S,3R)-3-hydroxybutane-1,2,3-tricarboxylate = 2-methyl-cis-aconitate + H2O [RHEA:17941]

Sub-pathway: succinate from succinyl-CoA (ligase route)
Step 1 of 1: succinate--CoA ligase (ADP-forming) (EC 6.2.1.5); succinate--CoA ligase (GDP-forming) (EC 6.2.1.4). Genes: sucD (AS026_18215, A0A109J8M1)
  succinate + ATP + CoA = succinyl-CoA + ADP + phosphate [RHEA:17661]
  GTP + succinate + CoA = succinyl-CoA + GDP + phosphate [RHEA:22120]
Step 1 of 1: succinate--CoA ligase (ADP-forming) (EC 6.2.1.5); succinate--CoA ligase (GDP-forming) (EC 6.2.1.4); malate--CoA ligase (EC 6.2.1.9). Genes: sucC (AS026_18210, A0A125Q5B8)
  succinate + ATP + CoA = succinyl-CoA + ADP + phosphate [RHEA:17661]
  GTP + succinate + CoA = succinyl-CoA + GDP + phosphate [RHEA:22120]
  (S)-malate + ATP + CoA = (S)-malyl-CoA + ADP + phosphate [RHEA:26193]

Sub-pathway: fumarate from succinate (eukaryal route)
Step 1 of 1: succinate dehydrogenase (EC 1.3.5.1). Genes: AS026_18185 (A0A109J8I1), AS026_18190 (A0A109J8K5)
  a quinone + succinate = fumarate + a quinol [RHEA:40523]

Sub-pathway: (S)-malate from fumarate
Step 1 of 1: fumarate hydratase (EC 4.2.1.2). Genes: fumC (AS026_07725, A0A109JKS1)
  (S)-malate = fumarate + H2O [RHEA:12460]

Not placed at a step:
Other members. Genes: AS026_19940 (A0A109J6V0), AS026_18180 (A0A109J8H7), AS026_07300 (A0A120FKT5)
